Organism: Ectopseudomonas toyotomiensis. Proteins placed by automatic annotation (unreviewed entries).

Member: preQ1 synthase (EC 1.7.1.13). Genes: queF (SAMN05216177_106140, A0A1I5UCR7)
  7-aminomethyl-7-carbaguanine + 2 NADP(+) = 7-cyano-7-carbaguanine + 2 NADPH + 3 H(+) [RHEA:13409]
Member: tRNA-guanosine(34) preQ1 transglycosylase (EC 2.4.2.29). Genes: tgt (SAMN05216177_110114, A0A1I5XBG9)
  7-aminomethyl-7-carbaguanine + guanosine(34) in tRNA = 7-aminomethyl-7-carbaguanosine(34) in tRNA + guanine [RHEA:24104]
Member: S-adenosylmethionine:tRNA ribosyltransferase-isomerase (EC 2.4.99.17). Genes: queA (SAMN05216177_110113, A0A1I5XAM9)
  7-aminomethyl-7-carbaguanosine(34) in tRNA + S-adenosyl-L-methionine = epoxyqueuosine(34) in tRNA + adenine + L-methionine + 2 H(+) [RHEA:32155]
Member: epoxyqueuosine reductase (EC 1.17.99.6). Genes: queG (SAMN05216177_102447, A0A1I5PT28)
  epoxyqueuosine(34) in tRNA + AH2 = queuosine(34) in tRNA + A + H2O [RHEA:32159]

Pathway: tRNA-queuosine biosynthesis (trna modification) in Ectopseudomonas toyotomiensis.
